RNA processing > mRNA silencing > transacting siRNA pathway
Malus domestica, MapMan bin assignment (PLAZA 5.0)

Identifier: 16.9.1
Parent bin: RNA processing > mRNA silencing
Child terms with annotated genes: RNA processing > mRNA silencing > transacting siRNA pathway > ssRNA polymerase (RDR6) (1); RNA processing > mRNA silencing > transacting siRNA pathway > regulatory protein (CLSY3/4) (3); RNA processing > mRNA silencing > transacting siRNA pathway > endoribonuclease (DCL4) (1); RNA processing > mRNA silencing > transacting siRNA pathway > DRB4-DRB7.1 dsRNA-binding regulator complex (4)

RNA processing > mRNA silencing > transacting siRNA pathway > ssRNA polymerase (RDR6) (1):
MD15G1124800

RNA processing > mRNA silencing > transacting siRNA pathway > regulatory protein (CLSY3/4) (3):
MD04G1053800, MD17G1146600, MD05G1059900

RNA processing > mRNA silencing > transacting siRNA pathway > endoribonuclease (DCL4) (1):
MD15G1157600

RNA processing > mRNA silencing > transacting siRNA pathway > DRB4-DRB7.1 dsRNA-binding regulator complex (4):
MD15G1157600, MD17G1235600, MD17G1220100, MD09G1243600
